# Nutrient uptake > metal homeostasis > iron > iron storage > iron transporter (PIC)

Organism: Malus domestica
Source: MapMan bin assignment (PLAZA 5.0)

Genes assigned to this bin (2):
- MD05G1088600
- MD10G1096700

Identifier: 25.4.2.4.2
Parent bin: Nutrient uptake > metal homeostasis > iron > iron storage
